Organism: Populus trichocarpa
Source: MapMan bin assignment (PLAZA 5.0)

Genes assigned to this bin (2):
- Potri.019G033300
- LOC7489675 (TATA-box-binding protein 2)

MapMan bin: RNA biosynthesis > RNA polymerase II-dependent transcription > transcription co-activation > TFIId complex > TATA-box-binding component
Identifier: 15.3.4.2.1
Parent bin: RNA biosynthesis > RNA polymerase II-dependent transcription > transcription co-activation > TFIId complex
